A KEGG organism pathway
Organism: Halichoeres trimaculatus (threespot wrasse) (Eukaryotes > Animals > Fishes > other Teleostei)
Genes are placed on KEGG's reference pathway by orthology. The organism may not use every step.
Only part of this genome's gene assignments is listed here.

## Reactions
* 1-Methylxanthine => 1-Methyluric acid. 1-Methylxanthine + H2O + Oxygen <=> 1-Methyluric acid + Hydrogen peroxide (R07942, EC 1.17.3.2). Catalysed by xanthine dehydrogenase/oxidase: xdh (141786064).
* 1,3,7-Trimethyluric acid => 3,6,8-Trimethylallantoin. 1,3,7-Trimethyluric acid + Oxygen + 2 H2O <=> 3,6,8-Trimethylallantoin + CO2 + Hydrogen peroxide (R07981, EC 1.7.3.3). Catalysed by urate oxidase: uox (141789499).
* 1,7-Dimethylxanthine => 1,7-Dimethyluric acid. 1,7-Dimethylxanthine + Oxygen + H2O <=> 1,7-Dimethyluric acid + Hydrogen peroxide (R07977, EC 1.17.3.2). Catalysed by xanthine dehydrogenase/oxidase: xdh.
* Theobromine => 3,7-Dimethyluric acid. Theobromine + H2O + Oxygen <=> 3,7-Dimethyluric acid + Hydrogen peroxide (R07978, EC 1.17.3.2). Catalysed by xanthine dehydrogenase/oxidase: xdh.
* 7-Methylxanthine => 7-Methyluric acid. 7-Methylxanthine + Oxygen + H2O <=> 7-Methyluric acid + Hydrogen peroxide (R07979, EC 1.17.3.2). Catalysed by xanthine dehydrogenase/oxidase: xdh.

This pathway is Caffeine metabolism - Halichoeres trimaculatus (threespot wrasse).
KEGG pathway htc00232
Class: Metabolism > Biosynthesis of other secondary metabolites
